purine nucleotides degradation I (plants)

Organism: Solanum melongena
Source: EggplantCyc enzyme list, placed on PMN pathways by enzyme name (computationally predicted pathway/genome database)

Identifier: PWY-5044
Synonyms: purine nucleotide catabolism (aerobic)
Pathway class: Purine Nucleotide Degradation
Sub-pathways: superpathway of guanosine nucleotides degradation (plants); adenosine nucleotides degradation I
Linked pathways: urate -> urate conversion to allantoin I
Evidence in the reference record: curator inference

Summary (from the reference record of this pathway):
In most plants, purine nucleotides are completely degraded to CO2 and ammonia via the ureides (S)-(+)-allantoin and allantoate. This degradation proceeds via the intermediates xanthine and urate. The initial step of AMP degradation is the conversion of AMP to IMP, which is converted to xanthine in two alternative routes, via xanthosine or hypoxanthine. The initial step of GMP degradation is the conversion of GMP to guanosine, which is also degraded to xanthine in two ways, via guanine or xanthosine. Studies in tea leaves and cultured Catharanthus roseus cells showed that guanosine deaminase activity was much higher than that of guanine deaminase. It indicates the degradation pathway of GMP via xanthosine is likely to be the major route. Xanthine is then converted to urate by xanthine dehydrogenase [PMID 14726515]. The product of this pathway, urate, is converted to to (S)-(+)-allantoin as described in urate degradation to allantoin I. The plant pathway is very similar to that found in mammals. However, mammals do not have the enzyme guanosine deaminase (EC 3.5.4.15) [PMID 14725335] (see purine nucleotides degradation II (aerobic)).

Reactions in order:
[guanosine nucleotides degradation II]
1. GMP + H2O => guanosine + phosphate (EC 3.1.3.5; RXN-7609)
   no enzyme is linked to this step in the database
2. guanosine + H2O => D-ribofuranose + guanine (EC 3.2.2.1; RXN0-366)
   no enzyme is linked to this step in the database
3. H+ + H2O + guanine => xanthine + ammonium (EC 3.5.4.3; GUANINE-DEAMINASE-RXN)
   enzyme: guanine deaminase, encoded by SME2.5_02101.1_G00002.1
4. xanthine + NAD+ + H2O <=> urate + NADH + H+ (EC 1.17.1.4; RXN0-901)
   enzyme: xanthine:NAD+ oxidoreductase, encoded by SME2.5_02370.1_G00003.1, SME2.5_02370.1_G00005.1
[guanosine nucleotides degradation I]
5. H+ + H2O + guanosine => ammonium + xanthosine (EC 3.5.4.15; GUANOSINE-DEAMINASE-RXN)
   no enzyme is linked to this step in the database
   follows step 1
6. xanthosine + H2O => D-ribofuranose + xanthine (EC 3.2.2.1; RXN0-363)
   no enzyme is linked to this step in the database
[adenosine nucleotides degradation I]
7. H+ + AMP + H2O => IMP + ammonium (EC 3.5.4.17, 3.5.4.6; AMP-DEAMINASE-RXN)
   enzyme: AMP deaminase, encoded by SME2.5_04068.1_G00002.1, SME2.5_08061.1_G00002.1, SME2.5_01544.1_G00005.1
8. IMP + H2O + NAD+ <=> XMP + NADH + H+ (EC 1.1.1.205; IMP-DEHYDROG-RXN)
   enzyme: inosine 5'-monophosphate dehydrogenase, encoded by SME2.5_01117.1_G00005.1, SME2.5_00011.1_G00014.1
9. XMP + H2O => xanthosine + phosphate (EC 3.1.3.5; XMPXAN-RXN)
   no enzyme is linked to this step in the database
10. IMP + H2O => inosine + phosphate (EC 3.1.3.99, 3.1.3.5; RXN-7607)
   no enzyme is linked to this step in the database
   follows step 7
11. inosine + H2O => D-ribofuranose + hypoxanthine (EC 3.2.2.2; INOSINE-NUCLEOSIDASE-RXN)
   enzyme: inosine nucleosidase, encoded by SME2.5_17942.1_G00001.1, SME2.5_02691.1_G00004.1, SME2.5_24271.1_G00001.1, SME2.5_03685.1_G00008.1, SME2.5_00228.1_G00014.1, SME2.5_05190.1_G00002.1, SME2.5_06001.1_G00001.1, SME2.5_06034.1_G00004.1, SME2.5_00726.1_G00002.1, SME2.5_07556.1_G00001.1, SME2.5_07556.1_G00003.1
12. hypoxanthine + NAD+ + H2O => xanthine + NADH + H+ (EC 1.17.1.4; RXN-7682)
   enzyme: hypoxanthine hydroxylase, encoded by SME2.5_02370.1_G00003.1

Genes (19): SME2.5_02101.1_G00002.1, SME2.5_02370.1_G00003.1, SME2.5_02370.1_G00005.1, SME2.5_04068.1_G00002.1, SME2.5_08061.1_G00002.1, SME2.5_01544.1_G00005.1, SME2.5_01117.1_G00005.1, SME2.5_00011.1_G00014.1, SME2.5_17942.1_G00001.1, SME2.5_02691.1_G00004.1, SME2.5_24271.1_G00001.1, SME2.5_03685.1_G00008.1, SME2.5_00228.1_G00014.1, SME2.5_05190.1_G00002.1, SME2.5_06001.1_G00001.1, SME2.5_06034.1_G00004.1, SME2.5_00726.1_G00002.1, SME2.5_07556.1_G00001.1, SME2.5_07556.1_G00003.1
